Cholesterol metabolism in Atopobium parvulum DSM 20469
Subsystem of AGORA2 Atopobium parvulum DSM 20469, a genome-scale metabolic model of Atopobium parvulum DSM 20469, version 2.01. It holds 3 reactions and 1 gene.

reaction | equation | compartment | EC | gene rule | PMID
Dimethylallyltranstransferase | Dimethylallyl diphosphate + Isopentenyl diphosphate → Geranyl diphosphate + Diphosphate | cytosol | 2.5.1.1 | - | -
Geranyltranstransferase | Geranyl diphosphate + Isopentenyl diphosphate → Farnesyl diphosphate + Diphosphate | cytosol | 2.5.1.10 | - | -
Farnesyltranstransferase (Trans, Trans, Cis-Geranylgeranyl Diphosphate-Generating) | Farnesyl diphosphate + Isopentenyl diphosphate → Diphosphate + trans,trans,cis-Geranylgeranyl diphosphate | cytosol | 2.5.1.- | g.1956.peg.435 | -